Transferases: transferring phosphorus-containing groups (EC 2.7) in the metabolic network rhea_GEOMG of Geobacter metallireducens (strain ATCC 53774 / DSM 7210 / GS-15)

- glutamate 5-kinase: ADP + L-glutamyl 5-phosphate <=> ATP + L-glutamate [generic compartment 1]. Genes: Gmet_3198. EC 2.7.2.11
- NAD(+) kinase: ADP + NADP(+) + H(+) <=> NAD(+) + ATP [generic compartment 1]. Genes: Gmet_0941. EC 2.7.1.23
- pantothenate kinase: ADP + H(+) + (R)-4'-phosphopantothenate <=> ATP + (R)-pantothenate [generic compartment 1]. Genes: Gmet_1986. EC 2.7.1.33
- shikimate kinase: ADP + 3-phosphoshikimate + H(+) <=> ATP + shikimate [generic compartment 1]. Genes: Gmet_0977. EC 2.7.1.71
- selenide, water dikinase: selenophosphate + AMP + 2 H(+) + phosphate <=> hydrogenselenide + ATP + H2O [generic compartment 1]. Genes: Gmet_2907. EC 2.7.9.3
- D-glycero-beta-D-manno-heptose-7-phosphate kinase: ADP + D-glycero-beta-D-manno-heptose 1,7-bisphosphate + H(+) <=> ATP + D-glycero-beta-D-manno-heptose 7-phosphate [generic compartment 1]. Genes: Gmet_0922. EC 2.7.1.167
- 4-(cytidine 5'-diphospho)-2-C-methyl-D-erythritol kinase: ADP + 4-CDP-2-C-methyl-D-erythritol 2-phosphate + H(+) <=> ATP + 4-CDP-2-C-methyl-D-erythritol [generic compartment 1]. Genes: Gmet_2849. EC 2.7.1.148
- 2-C-methyl-D-erythritol 4-phosphate cytidylyltransferase: CTP + H(+) + 2-C-methyl-D-erythritol 4-phosphate <=> diphosphate + 4-CDP-2-C-methyl-D-erythritol [generic compartment 1]. Genes: Gmet_0060. EC 2.7.7.60
- tRNA nucleotidyltransferase: tRNA(n) + a ribonucleoside 5'-diphosphate <=> tRNA(n+1) + phosphate [generic compartment 1]. Genes: Gmet_1876. EC 2.7.7.56
- holo-[acyl-carrier-protein] synthase: holo-[ACP] + adenosine 3',5'-bisphosphate <=> apo-[ACP] + CoA [generic compartment 1]. Genes: Gmet_1884. EC 2.7.8.7
- nucleoside-diphosphate kinase: ADP + a ribonucleoside 5'-triphosphate <=> ATP + a ribonucleoside 5'-diphosphate [generic compartment 1]. Genes: Gmet_2686. EC 2.7.4.6
- DNA-directed RNA polymerase: RNA(n) + a ribonucleoside 5'-triphosphate <=> diphosphate + RNA(n+1) [generic compartment 1]. Genes: Gmet_0653 or Gmet_0619 or Gmet_0620 or Gmet_2326. EC 2.7.7.6
- polyribonucleotide nucleotidyltransferase: RNA(n) + a ribonucleoside 5'-diphosphate <=> RNA(n+1) + phosphate [generic compartment 1]. Genes: Gmet_1591. EC 2.7.7.8
- 3-deoxy-manno-octulosonate cytidylyltransferase: CTP + 3-deoxy-alpha-D-manno-oct-2-ulosonate <=> diphosphate + CMP-3-deoxy-beta-D-manno-octulosonate [generic compartment 1]. Genes: Gmet_1275. EC 2.7.7.38
- [pyruvate, phosphate dikinase] kinase: N(tele)-phospho-L-histidyl/L-threonyl-[pyruvate, phosphate dikinase] + ADP <=> N(tele)-phospho-L-histidyl/O-phospho-L-threonyl-[pyruvate, phosphate dikinase] + AMP [generic compartment 1]. Genes: Gmet_3384. EC 2.7.11.32
- ([Pyruvate, phosphate dikinase] phosphate) phosphotransferase: N(tele)-phospho-L-histidyl/L-threonyl-[pyruvate, phosphate dikinase] + diphosphate <=> N(tele)-phospho-L-histidyl/O-phospho-L-threonyl-[pyruvate, phosphate dikinase] + phosphate [generic compartment 1]. Genes: Gmet_3384. EC 2.7.4.27
- nucleoside-diphosphate kinase: ADP + a 2'-deoxyribonucleoside 5'-triphosphate <=> ATP + a 2'-deoxyribonucleoside 5'-diphosphate [generic compartment 1]. Genes: Gmet_2686. EC 2.7.4.6
- guanylate kinase: GMP + ATP <=> GDP + ADP [generic compartment 1]. Genes: Gmet_2327. EC 2.7.4.8
- nicotinate-nucleotide adenylyltransferase: deamido-NAD(+) + diphosphate <=> nicotinate beta-D-ribonucleotide + ATP + H(+) [generic compartment 1]. Genes: Gmet_3200. EC 2.7.7.18
- sulfate adenylyltransferase: adenosine 5'-phosphosulfate + diphosphate <=> ATP + H(+) + sulfate [generic compartment 1]. Genes: Gmet_2859. EC 2.7.7.4
- UMP kinase: UDP + ADP <=> UMP + ATP [generic compartment 1]. Genes: Gmet_1252. EC 2.7.4.22
- pantetheine-phosphate adenylyltransferase: 3'-dephospho-CoA + diphosphate <=> ATP + H(+) + (R)-4'-phosphopantetheine [generic compartment 1]. Genes: Gmet_1759. EC 2.7.7.3
- dephospho-CoA kinase: 3'-dephospho-CoA + ATP <=> ADP + CoA + H(+) [generic compartment 1]. Genes: Gmet_3026. EC 2.7.1.24
- phosphoglycerate kinase: (2R)-3-phospho-glyceroyl phosphate + ADP <=> ATP + (2R)-3-phosphoglycerate [generic compartment 1]. Genes: Gmet_1947. EC 2.7.2.3
- glycerol kinase: ADP + sn-glycerol 3-phosphate + H(+) <=> ATP + glycerol [generic compartment 1]. Genes: Gmet_1676. EC 2.7.1.30
- UDP-N-acetylglucosamine diphosphorylase: UTP + N-acetyl-alpha-D-glucosamine 1-phosphate + H(+) <=> diphosphate + UDP-N-acetyl-alpha-D-glucosamine [generic compartment 1]. Genes: Gmet_0103. EC 2.7.7.23
- phospho-N-acetylmuramoyl-pentapeptide-transferase: UMP + di-trans,octa-cis-undecaprenyl diphospho-N-acetyl-alpha-D-muramoyl-L-alanyl-D-glutamyl-meso-2,6-diaminopimeloyl-D-alanyl-D-alanine <=> di-trans,octa-cis-undecaprenyl phosphate + UDP-N-acetyl-alpha-D-muramoyl-L-alanyl-gamma-D-glutamyl-meso-2,6-diaminopimeloyl-D-alanyl-D-alanine [generic compartment 1]. Genes: Gmet_0409. EC 2.7.8.13
- glucose-1-phosphate adenylyltransferase: diphosphate + ADP-alpha-D-glucose <=> alpha-D-glucose 1-phosphate + ATP + H(+) [generic compartment 1]. Genes: Gmet_2768. EC 2.7.7.27
- D-glycero-beta-D-manno-heptose 1-phosphate adenylyltransferase: ADP-D-glycero-beta-D-manno-heptose + diphosphate <=> D-glycero-beta-D-manno-heptose 1-phosphate + ATP + H(+) [generic compartment 1]. Genes: Gmet_0922. EC 2.7.7.70
- acetylglutamate kinase: ADP + N-acetyl-L-glutamyl 5-phosphate <=> ATP + N-acetyl-L-glutamate [generic compartment 1]. Genes: Gmet_0203. EC 2.7.2.8
- tetraacyldisaccharide 4'-kinase: ADP + a lipid IVA <=> a lipid A disaccharide + ATP [generic compartment 1]. Genes: Gmet_2347. EC 2.7.1.130
- acetate kinase: ADP + acetyl phosphate <=> ATP + acetate [generic compartment 1]. Genes: Gmet_1034. EC 2.7.2.1
